A KEGG organism pathway
Organism: Mycobacterium lepraemurium (Prokaryotes > Bacteria > Actinomycetota > Mycobacterium)
The steps and any description are KEGG's general ones. This genome's genes are matched to them by orthology.

Reactions
  Acetyl phosphate <=> Acetate. ATP + Acetate <=> ADP + Acetyl phosphate (R00315, EC 2.7.2.1). Catalysed by acetate kinase: MLM_3923.
  L-Cysteate => Taurine. L-Cysteate <=> Taurine + CO2 (R01682, EC 4.1.1.15). Catalysed by glutamate decarboxylase: MLM_3536.
  L-Glutamate => 2-Oxoglutarate. L-Glutamate + NAD+ + H2O <=> 2-Oxoglutarate + Ammonia + NADH + H+ (R00243, EC 1.4.1.2). Catalysed by glutamate dehydrogenase: MLM_2815.
  Taurine => 5-L-Glutamyl-taurine. (5-L-Glutamyl)-peptide + Taurine <=> Peptide + 5-L-Glutamyl-taurine (R01687, EC 2.3.2.2). Catalysed by gamma-glutamyltranspeptidase / glutathione hydrolase: MLM_0840.
  3-Sulfino-L-alanine => Hypotaurine. 3-Sulfino-L-alanine <=> Hypotaurine + CO2 (R02466, EC 4.1.1.15). Catalysed by glutamate decarboxylase: MLM_3536.

This pathway is Taurine and hypotaurine metabolism - Mycobacterium lepraemurium.
KEGG pathway mlp00430
Class: Metabolism > Metabolism of other amino acids
